# Secondary metabolism > terpenoids > carotenoid biosynthesis > carotenes > zeta-carotene isomerase (Z-ISO)

Organism: Solanum lycopersicum
Source: MapMan bin assignment (PLAZA 5.0)

Genes assigned to this bin (1):
- Z-ISO (15-cis-zeta-carotene isomerase)

Identifier: 9.1.6.1.3
Parent bin: Secondary metabolism > terpenoids > carotenoid biosynthesis > carotenes
